Enterobacter mori CX01
======================

Carbohydrate-active enzymes of this genome, by CAZy family (locus or protein name [GenBank protein]).
Taxonomy ID: 539813
Lineage: cellular organisms; Bacteria; Pseudomonadati; Pseudomonadota; Gammaproteobacteria; Enterobacterales; Enterobacteriaceae; Enterobacter
Glycoside Hydrolases (GH) in 71 proteins; GlycosylTransferases (GT) in 43 proteins; Polysaccharide Lyases (PL) in 1 proteins; Carbohydrate Esterases (CE) in 6 proteins; Auxiliary Activitys (AA) in 1 proteins; Carbohydrate-Binding Modules (CBM) in 15 proteins

GH1
  HUI94_17440 [QXM22028.1]
  HUI94_18725 [QXM22262.1]
  HUI94_16525 [QXM21855.1]
  HUI94_16880 [QXM21922.1]
  HUI94_19905 (AscB) [QXM22481.1]
  HUI94_11900 [QXM21005.1]
  HUI94_05220 [QXM19784.1]
  HUI94_01785 [QXM19151.1]
GH2
  HUI94_07090 [QXM20120.1]
GH3
  HUI94_19945 (BglX) [QXM22489.1]
  HUI94_03515 (NagZ) [QXM19463.1]
  HUI94_02750 [QXM19331.1]
GH4
  HUI94_12030 [QXM21030.1]
  HUI94_18500 [QXM22219.1]
  HUI94_02950 [QXM19366.1]
GH5
  HUI94_09500 [QXM20570.1]
GH8
  HUI94_13240 [QXM23223.1]
  HUI94_13280 (BcsZ) [QXM23224.1]
GH13
  HUI94_16695 [QXM21886.1]
  HUI94_13105 [QXM21230.1]
  HUI94_09720 (TreC) [QXM20609.1]
  HUI94_20960 (AmyA) [QXM22674.1]
  HUI94_00465 (TreY) [QXM18917.1]
GH18+CBM5+CBM5
  HUI94_04835 [QXM19710.1]
GH19+CBM73
  HUI94_04825 [QXM19708.1]
GH20
  HUI94_09700 [QXM20606.1]
GH23
  HUI94_18365 (MltF) [QXM22192.1]
  HUI94_16185 (MltC) [QXM23248.1]
  HUI94_08990 (SltY) [QXM20475.1]
  HUI94_21735 (EmtA) [QXM22809.1]
  HUI94_04830 (IagB) [QXM19709.1]
GH23+CBM50+CBM50
  HUI94_07990 (MltD) [QXM20289.1]
GH24
  HUI94_15510 [QXM21672.1]
  HUI94_22915 [QXM23026.1]
  HUI94_13345 (fragment) [QXM21269.1]
GH28
  HUI94_00730 [QXM18963.1]
GH31
  HUI94_11735 (YicI) [QXM20974.1]
  HUI94_05195 [QXM19779.1]
GH32
  HUI94_16820 [QXM21910.1]
  HUI94_00395 [QXM18904.1]
GH33
  HUI94_00875 [QXM18991.1]
GH36
  HUI94_12540 [QXM21126.1]
GH37
  HUI94_13360 (TreF) [QXM21272.1]
  HUI94_21755 [QXM22812.1]
GH42
  HUI94_04080 [QXM19568.1]
GH43
  HUI94_08480 [QXM20379.1]
GH43+CBM91
  HUI94_09620 [QXM20592.1]
GH53
  HUI94_04085 [QXM19569.1]
GH65
  HUI94_22610 [QXM22969.1]
GH73
  HUI94_03650 (FlgJ) [QXM19489.1]
GH77
  HUI94_13850 (MalQ) [QXM21365.1]
GH88
  HUI94_15865 [QXM21740.1]
GH102
  HUI94_17010 (MltA) [QXM21945.1]
GH103
  HUI94_17530 (MltB) [QXM22046.1]
GH105
  HUI94_21310 [QXM23299.1]
GH127
  HUI94_13035 [QXM21216.1]
GH154
  HUI94_15855 [QXM21738.1]
GH186
  HUI94_03805 (MdoG) [QXM19518.1]
  HUI94_01050 [QXM19022.1]
GHnc
  HUI94_12000 [QXM21024.1]
  HUI94_17190 [QXM21979.1]
  HUI94_13110 [QXM21231.1]
  HUI94_03565 (YceG) [QXM19472.1]
GT2
  HUI94_20465 [QXM22588.1]
  HUI94_20325 (WcaE) [QXM22561.1]
  HUI94_13545 [QXM21305.1]
  HUI94_20420 [QXM22579.1]
  HUI94_11615 [QXM20951.1]
  HUI94_13270 (BcsA) [QXM21256.1]
  HUI94_13470 (ArnC) [QXM23227.1]
  HUI94_11625 [QXM20953.1]
  HUI94_11585 [QXM20945.1]
  HUI94_20430 [QXM22581.1]
  HUI94_16055 (PgaC) [QXM21777.1]
  HUI94_20305 (WcaA) [QXM22557.1]
  HUI94_03800 (MdoH) [QXM19517.1]
GT4
  HUI94_11610 [QXM20950.1]
  HUI94_20380 (WcaL) [QXM22571.1]
  HUI94_11605 [QXM20949.1]
  HUI94_20350 (WcaI) [QXM22565.1]
  HUI94_11545 [QXM20937.1]
  HUI94_20435 [QXM22582.1]
GT5
  HUI94_13805 (GlgA) [QXM23229.1]
GT9
  HUI94_11570 (RfaF) [QXM20942.1]
  HUI94_11600 (RfaQ) [QXM20948.1]
  HUI94_11575 (RfaC) [QXM20943.1]
GT17
  HUI94_23120 [QXM23060.1]
GT19
  HUI94_08135 (LpxB) [QXM20313.1]
GT20
  HUI94_21190 (OtsA) [QXM22708.1]
GT26
  HUI94_11425 (RffM) [QXM20915.1]
GT28
  HUI94_08580 (MurG) [QXM20398.1]
GT30
  HUI94_11620 (WaaA) [QXM20952.1]
GT35
  HUI94_13845 (MalP) [QXM21364.1]
  HUI94_13810 (GlgP) [QXM21357.1]
GT51
  HUI94_14800 (MtgA) [QXM21541.1]
  HUI94_13940 (MrcA) [QXM21383.1]
  HUI94_18515 (PbpC) [QXM22222.1]
  HUI94_08290 (MrcB) [QXM20344.1]
GT56
  HUI94_11435 [QXM20917.1]
GT83
  HUI94_13485 (ArnT) [QXM21294.1]
GT84+GH189+GH94
  HUI94_00610 [QXM18942.1]
GT119
  HUI94_08585 (FtsW) [QXM20399.1]
  HUI94_06020 (MrdB) [QXM19924.1]
GT120
  HUI94_11430 (WzyE) [QXM20916.1]
GT121
  HUI94_11590 [QXM20946.1]
GTnc
  HUI94_20315 (WcaC) [QXM22559.1]
PL22
  HUI94_16790 [QXM21904.1]
CE4
  HUI94_04165 (PuuE) [QXM19583.1]
CE4+GH153
  HUI94_16060 (PgaB) [QXM21778.1]
CE8
  HUI94_05505 [QXM19841.1]
CE9
  HUI94_05870 (NagA) [QXM19902.1]
CE11
  HUI94_08550 (LpxC) [QXM20392.1]
CEnc
  HUI94_02945 (ChbG) [QXM19365.1]
AA10+CBM73
  HUI94_09695 (GbpA) [QXM20605.1]
CBM5
  HUI94_15640 [QXM21696.1]
CBM34+GH13
  HUI94_07400 (MalZ) [QXM20181.1]
CBM48+GH13
  HUI94_13790 (GlgB) [QXM21354.1]
  HUI94_13795 (GlgX) [QXM21355.1]
  HUI94_00460 (TreZ) [QXM18916.1]
  HUI94_00470 (GlgX) [QXM18918.1]
CBM50
  HUI94_17275 (NlpD) [QXM21996.1]
  HUI94_16595 [QXM21868.1]
  HUI94_21400 (MepM) [QXM22746.1]
  HUI94_15870 (LysM) [QXM21741.1]